Renal cell carcinoma - Camelus ferus (Wild Bactrian camel)
KEGG pathway cfr05211
Organism: Camelus ferus (Wild Bactrian camel) (Eukaryotes > Animals > Mammals > Artiodactyla)
Projected from a reference pathway through KEGG orthologs, so not all of it need apply to this organism.
Class: Human Diseases > Cancer: specific types

## Interactions and regulation (reference wiring, genes placed by orthology)
* Key: -> activation, -| inhibition, => induced expression, =| repressed expression, --- binding, -+- dissociation, ..> indirect effect, -/- lost interaction, ... state change.
* CREBBP/EP300 --- HIF1A/EPAS1
* HIF1A/EPAS1 => SLC2A1; VEGFA; TGFB1/TGFB2/TGFB3; PDGFB; TGFA
* EGLN1 group (EGLN1, EGLN2, EGLN3, 102513612 [EGLN]) -> HIF1A/EPAS1
* ARNT/ARNT2 --- HIF1A/EPAS1
* HGF -> 102504138 [MET]
* 102504138 [MET] -> GAB1 (phosphorylation)
* 102504138 [MET] -> GRB2
* GRB2 -> SOS1/SOS2
* GAB1 -> PIK3CD group (PIK3CD, PIK3CB, PIK3CA, PIK3R2, PIK3R1, 102505690 [PIK3R1_2_3]); CRK/CRKL; PTPN11/102505930 [PTPN11]; GRB2
* PTPN11/102505930 [PTPN11] ..> MAPK1/MAPK3
* MAPK1/MAPK3 -> ETS1; JUN (phosphorylation)
* CRK/CRKL -> RAPGEF1
* RAPGEF1 -> RAP1A/RAP1B
* PIK3CD group ..> AKT2 group (AKT2, AKT3, AKT1, 102519101 [AKT])
* AKT2 group -| BAD
* BRAF/RAF1/ARAF -> MAP2K1/MAP2K2 (phosphorylation)
* MAP2K1/MAP2K2 -> MAPK1/MAPK3 (phosphorylation)
* RAC1 -> PAK1 group (PAK1, PAK2, PAK3, PAK4, PAK5, PAK6)
* CDC42 -> PAK1 group
* Fumarate -| EGLN1 group

## Genes
* PIK3CD (102518643): LOW QUALITY PROTEIN: phosphatidylinositol 4,5-bisphosphate 3-kinase catalytic subunit delta isoform [K00922; EC 2.7.1.153]
* PIK3CB (102519994): phosphatidylinositol 4,5-bisphosphate 3-kinase catalytic subunit beta isoform [K00922; EC 2.7.1.153]
* PIK3CA (102523502): phosphatidylinositol 4,5-bisphosphate 3-kinase catalytic subunit alpha isoform [K00922; EC 2.7.1.153]
* FH (102513098): fumarate hydratase, mitochondrial [K01679; EC 4.2.1.2]
* BAD (102523295): bcl2-associated agonist of cell death isoform X2 [K02158]
* 102505690: phosphoinositide-3-kinase regulatory subunit alpha/beta/delta [K02649]
* PIK3R2 (102513205): phosphatidylinositol 3-kinase regulatory subunit beta isoform X1 [K02649]
* PIK3R1 (102520923): phosphatidylinositol 3-kinase regulatory subunit alpha isoform X2 [K02649]
* ETS1 (102520999): protein C-ets-1 isoform X5 [K02678]
* HRAS (102524334): GTPase HRas isoform X1 [K02833]
* SOS1 (102507247): son of sevenless homolog 1 isoform X1 [K03099]
* SOS2 (102517014): son of sevenless homolog 2 [K03099]
* RBX1 (102515877): E3 ubiquitin-protein ligase RBX1 [K03868; EC 2.3.2.32]
* CUL2 (102503617): cullin-2 isoform X1 [K03870]
* VHL (116657219): von Hippel-Lindau disease tumor supressor [K03871]
* ELOC (102523003): elongin-C [K03872]
* ELOB (102503650): elongin-B [K03873]
* 102519398: elongin-B [K03873]
* RAP1A (102516450): ras-related protein Rap-1A [K04353]
* GRB2 (102515306): growth factor receptor-bound protein 2 [K04364]
* BRAF (102524100): serine/threonine-protein kinase B-raf [K04365; EC 2.7.11.1]
* RAF1 (102517521): RAF proto-oncogene serine/threonine-protein kinase isoform X1 [K04366; EC 2.7.11.1]
* MAP2K1 (102515937): dual specificity mitogen-activated protein kinase kinase 1 [K04368; EC 2.7.12.2]
* MAP2K2 (102511209): dual specificity mitogen-activated protein kinase kinase 2 isoform X1 [K04369; EC 2.7.12.2]
* MAPK1 (102517586): mitogen-activated protein kinase 1 [K04371; EC 2.7.11.24]
* MAPK3 (102521659): mitogen-activated protein kinase 3 [K04371; EC 2.7.11.24]
* RAC1 (102516893): ras-related C3 botulinum toxin substrate 1 isoform X1 [K04392]
* CDC42 (102514486): cell division control protein 42 homolog isoform X1 [K04393]
* PAK1 (102514942): serine/threonine-protein kinase PAK 1 [K04409; EC 2.7.11.1]
* PAK2 (102504877): serine/threonine-protein kinase PAK 2 [K04410; EC 2.7.11.1]
* CRK (102511476): adapter molecule crk isoform X1 [K04438]
* CRKL (102516584): crk-like protein [K04438]
* JUN (102516943): transcription factor AP-1 [K04448]
* AKT2 (102503460): RAC-beta serine/threonine-protein kinase isoform X1 [K04456; EC 2.7.11.1]
* AKT3 (102515350): RAC-gamma serine/threonine-protein kinase isoform X1 [K04456; EC 2.7.11.1]
* 102519101: RAC-gamma serine\/threonine-protein kinase-like [K04456; EC 2.7.11.1]
* AKT1 (106729149): LOW QUALITY PROTEIN: RAC-alpha serine/threonine-protein kinase [K04456; EC 2.7.11.1]
* CREBBP (102505509): CREB-binding protein [K04498; EC 2.3.1.48]
* EP300 (102515619): histone acetyltransferase p300 [K04498; EC 2.3.1.48]
* 102504138: hepatocyte growth factor receptor isoform X3 [K05099; EC 2.7.10.1]
* VEGFA (102514843): vascular endothelial growth factor A [K05448]
* HGF (102515749): hepatocyte growth factor isoform X2 [K05460]
* PAK3 (102517603): serine/threonine-protein kinase PAK 3 isoform X1 [K05733; EC 2.7.11.1]
* PAK4 (102522034): serine/threonine-protein kinase PAK 4 [K05734; EC 2.7.11.1]
* PAK6 (102521615): serine/threonine-protein kinase PAK 6 isoform X1 [K05735; EC 2.7.11.1]
* PAK5 (102512936): serine/threonine-protein kinase PAK 5 [K05736; EC 2.7.11.1]
* RAPGEF1 (102521802): Rap guanine nucleotide exchange factor 1 [K06277]
* CDKN1A (102509404): cyclin-dependent kinase inhibitor 1 isoform X2 [K06625]
* 102505930: tyrosine-protein phosphatase non-receptor type 11-like isoform X1 [K07293; EC 3.1.3.48]
* PTPN11 (102523889): tyrosine-protein phosphatase non-receptor type 11 isoform X1 [K07293; EC 3.1.3.48]
* SLC2A1 (102516476): solute carrier family 2, facilitated glucose transporter member 1 [K07299]
* KRAS (102516372): GTPase KRas isoform X1 [K07827]
* NRAS (102509562): GTPase NRas [K07828]
* RAP1B (102524037): ras-related protein Rap-1b [K07836]
* HIF1A (102514077): hypoxia-inducible factor 1-alpha isoform X1 [K08268]
* TGFA (102506694): protransforming growth factor alpha [K08774]
* ARAF (102506774): serine/threonine-protein kinase A-Raf isoform X1 [K08845; EC 2.7.11.1]
* EPAS1 (102517299): endothelial PAS domain-containing protein 1 [K09095]
* ARNT (102511573): aryl hydrocarbon receptor nuclear translocator isoform X1 [K09097]
* TFE3 (102508358): transcription factor E3 [K09105]
* EGLN1 (102505367): egl nine homolog 1 isoform X2 [K09592; EC 1.14.11.29]
* EGLN2 (102507989): egl nine homolog 2 isoform X1 [K09592; EC 1.14.11.29]
* 102513612: LOW QUALITY PROTEIN: egl nine homolog 2 [K09592; EC 1.14.11.29]
* EGLN3 (102516321): egl nine homolog 3 [K09592; EC 1.14.11.29]
* GAB1 (102512457): GRB2-associated-binding protein 1 isoform X1 [K09593]
* FLCN (102522589): folliculin [K09594]
* PRCC (102518632): proline-rich protein PRCC [K13105]
* TGFB1 (102509937): transforming growth factor beta-1 proprotein isoform X1 [K13375]
* TGFB2 (102505811): transforming growth factor beta-2 proprotein isoform X1 [K13376]
* TGFB3 (102517948): transforming growth factor beta-3 proprotein [K13377]
* ARNT2 (102521434): aryl hydrocarbon receptor nuclear translocator 2 [K15589]
* PDGFB (102509299): platelet-derived growth factor subunit B [K17386]
